Pathway: Arginine and proline metabolism - Fusobacterium ulcerans
KEGG pathway ful00330
Organism: Fusobacterium ulcerans (Prokaryotes > Bacteria > Fusobacteriota > Fusobacterium)
Genes are placed on KEGG's reference pathway by orthology. The organism may not use every step.
Class: Metabolism > Amino acid metabolism

Proline biosynthesis, glutamate => proline (module M00015, complete in this genome)
Step 1: L-Glutamate => L-Glutamyl 5-phosphate. ATP + L-Glutamate <=> ADP + L-Glutamyl 5-phosphate (R00239, EC 2.7.2.11). Catalysed by glutamate 5-kinase: proB (C4N20_01345).
Step 2: L-Glutamyl 5-phosphate => L-Glutamate 5-semialdehyde. L-Glutamate 5-semialdehyde + Orthophosphate + NADP+ <=> L-Glutamyl 5-phosphate + NADPH + H+ (R03313, EC 1.2.1.41). Catalysed by glutamate-5-semialdehyde dehydrogenase: C4N20_01340.
Step 3: L-Glutamate 5-semialdehyde <=> (S)-1-Pyrroline-5-carboxylate. L-Glutamate 5-semialdehyde <=> (S)-1-Pyrroline-5-carboxylate + H2O (R03314). Non-enzymatic.
Step 4: (S)-1-Pyrroline-5-carboxylate <=> L-Proline. L-Proline + NADP+ <=> (S)-1-Pyrroline-5-carboxylate + NADPH + H+ (R01251, EC 1.5.1.2). Catalysed by pyrroline-5-carboxylate reductase: C4N20_04180.

Polyamine biosynthesis, arginine => agmatine => putrescine => spermidine (module M00133, partly present)
Step 1: L-Arginine => Agmatine. L-Arginine <=> Agmatine + CO2 (R00566, EC 4.1.1.19). Catalysed by arginine decarboxylase: C4N20_10610; arginine decarboxylase: C4N20_14855.
Step 2: Agmatine => Putrescine. Reaction R01157. No gene is listed for this step.
Step 3: New starting compound: S-Adenosyl-L-methionine => S-Adenosylmethioninamine. S-Adenosyl-L-methionine + H+ <=> S-Adenosylmethioninamine + CO2 (R00178, EC 4.1.1.50). Catalysed by S-adenosylmethionine decarboxylase: speD (C4N20_06280).
Step 4: S-Adenosylmethioninamine + Putrescine => Spermidine. Reaction R01920. No gene is listed for this step.

Further reactions
- (S)-1-Pyrroline-5-carboxylate <=> L-Proline. L-Proline + NAD+ <=> (S)-1-Pyrroline-5-carboxylate + NADH + H+ (R01248, EC 1.5.1.2). Catalysed by pyrroline-5-carboxylate reductase: C4N20_04180.
- 4-Guanidinobutanamide => 4-Guanidinobutanoate. 4-Guanidinobutanamide + H2O <=> 4-Guanidinobutanoate + Ammonia (R03180, EC 3.5.1.4). Catalysed by amidase: C4N20_07140.
- Putrescine => N-Acetylputrescine. Acetyl-CoA + Putrescine <=> CoA + N-Acetylputrescine (R01154, EC 2.3.1.57). Catalysed by diamine N-acetyltransferase: C4N20_06050.
- Creatinine => N-Methylhydantoin. Creatinine + H2O <=> N-Methylhydantoin + Ammonia (R02922, EC 3.5.4.21). Catalysed by cytosine/creatinine deaminase: C4N20_14410.
- L-1-Pyrroline-3-hydroxy-5-carboxylate => Hydroxyproline. Hydroxyproline + NAD+ <=> L-1-Pyrroline-3-hydroxy-5-carboxylate + NADH + H+ (R03291, EC 1.5.1.2). Catalysed by pyrroline-5-carboxylate reductase: C4N20_04180.
- L-1-Pyrroline-3-hydroxy-5-carboxylate => Hydroxyproline. Hydroxyproline + NADP+ <=> L-1-Pyrroline-3-hydroxy-5-carboxylate + NADPH + H+ (R03293, EC 1.5.1.2). Catalysed by pyrroline-5-carboxylate reductase: C4N20_04180.
- L-erythro-4-Hydroxyglutamate => (4R)-4-Hydroxy-2-oxoglutarate. L-erythro-4-Hydroxyglutamate + 2-Oxoglutarate <=> (4R)-4-Hydroxy-2-oxoglutarate + L-Glutamate (R05052, EC 2.6.1.1). Catalysed by aspartate aminotransferase: C4N20_11620.

Modules complete in this genome
- Proline biosynthesis, glutamate => proline (M00015)
